Pathway: RNA degradation - Microchaete diplosiphon
KEGG pathway mdp03018
Organism: Microchaete diplosiphon (Prokaryotes > Bacteria > Cyanobacteriota > Microchaete)
Derived from the reference map by orthology, which does not show that the pathway is active here.
Only part of this genome's gene assignments is listed here.
Class: Genetic Information Processing > Folding, sorting and degradation

## Genes
- NIES3275_13620: polyphosphate kinase [K00937; EC 2.7.4.1]
- NIES3275_40040: polyphosphate kinase [K00937; EC 2.7.4.1]
- NIES3275_54850: polynucleotide phosphorylase/polyadenylase [K00962; EC 2.7.7.8]
- NIES3275_50670: enolase [K01689; EC 4.2.1.11]
- NIES3275_24860: ATP-dependent DNA helicase RecQ [K03654; EC 5.6.2.4]
- NIES3275_51730: ATP-dependent DNA helicase RecQ [K03654; EC 5.6.2.4]
- groEL_1 (NIES3275_18650): chaperonin GroEL [K04077; EC 5.6.1.7]
- groEL_2 (NIES3275_29710): chaperonin GroEL [K04077; EC 5.6.1.7]
- NIES3275_69830: chaperonin GroEL [K04077; EC 5.6.1.7]
- NIES3275_46130: DEAD/DEAH box helicase domain-containing protein [K05592; EC 5.6.2.7]
- NIES3275_38200: ribonuclease E and G [K08300; EC 3.1.26.12]
- NIES3275_64140: VacB/RNase II family 3'-5' exoribonuclease [K12573; EC 3.1.13.1]
